Organism: Glycine max. Proteins placed by automatic annotation (unreviewed entries).

Sub-pathway: GMP from XMP (L-Gln route)
Step 1 of 1: GMP synthase (glutamine-hydrolyzing) (EC 6.3.5.2). Genes: LOC100794993 (I1K6H8), LOC100812448 (I1KPB0)
  XMP + L-glutamine + ATP + H2O = GMP + L-glutamate + AMP + diphosphate + 2 H(+) [RHEA:11680]

Not placed at a step:
Other members. Genes: LOC100812448 (I1KPB1)

Pathway: GMP biosynthesis (purine metabolism) in Glycine max.
